EMBL GEMs Legionella tucsonensis ATCC 49180, a genome-scale metabolic model of Legionella tucsonensis ATCC 49180: subsystems with one or two reactions
The model file names no subsystems; reactions are grouped by the subsystem or pathway that their identifiers have in BiGG, VMH, KEGG or MetaCyc, so a group may be only a fragment of its pathway.

Aromatic Compounds Degradation, B Ketoadipate pathway
1. 3-oxoadipate CoA-transferase, EC 2.8.3.6
   Succinyl-CoA + 3-Oxoadipate -> 3-Oxoadipyl-CoA + Succinate  (cytosol)

Benzoate degradation
1. 3-oxoadipyl-CoA thiolase, EC 2.3.1.174
   CoA + 3-Oxoadipyl-CoA -> Acetyl-CoA + Succinyl-CoA  (cytosol)
   Genes: WP_058520437.1

Thiamine metabolism
1. 4 amino 5 hydroxymethyl 2 methylpyrimidine synthetase
   5-amino-1-(5-phospho-D-ribosyl)imidazole + 2 H+ -> 4-Amino-5-hydroxymethyl-2-methylpyrimidine + Glycolaldehyde + Phosphate  (cytosol)

Amino Acid Metabolism
1. L-alanine dehydrogenase, EC 1.4.1.1
   L-Alanine + H2O + NAD+ -> H+ + NADH + Ammonium + Pyruvate  (cytosol)
   Genes: WP_058521040.1
2. Ornithine transacetylase, EC 2.3.1.35
   N2-Acetyl-L-ornithine + L-Glutamate <-> N-Acetyl-L-glutamate + Ornithine  (cytosol)

Redox Metabolism
1. Aldehyde dehydrogenase  formaldehyde  NAD, EC 1.2.1.46
   Formaldehyde + H2O + NAD+ -> Formate + 2 H+ + NADH  (cytosol)
   Genes: WP_058520918.1 or WP_058522045.1

Purine metabolism
1. Allantoin transport in via proton symport
   Allantoin [extracellular space] + H+ [extracellular space] <-> Allantoin [cytosol] + H+ [cytosol]

beta-Alanine metabolism
1. B alanine pyruvate aminotransferase, EC 2.6.1.18
   Beta-Alanine + Pyruvate <-> L-Alanine + Malonate semialdehyde  (cytosol)

ATP-driven transport
1. L-arginine transport via ABC system, EC 3.6.3.21
   ATP [cytosol] + H2O [cytosol] + L-Arginine [extracellular space] -> ADP [cytosol] + L-Arginine [cytosol] + H+ [cytosol] + Phosphate [cytosol]
   Genes: WP_058520512.1 and WP_058520513.1 and WP_058520514.1
2. L-threonine transport via ABC system
   ATP [cytosol] + H2O [cytosol] + L-Threonine [extracellular space] -> ADP [cytosol] + H+ [cytosol] + Phosphate [cytosol] + L-Threonine [cytosol]

Glycine, serine and threonine metabolism
1. Betaine-aldehyde dehydrogenase, EC 1.2.1.8
   Betaine aldehyde + H2O + NAD+ -> Glycine betaine + 2 H+ + NADH  (cytosol)
   Genes: WP_058520645.1 or WP_058521748.1

Alternate Carbon and Nitrogen source, Amines and Polyamines Metabolism
1. Betaine-aldehyde dehydrogenase, EC 1.2.1.8
   Betaine aldehyde + H2O + NADP+ -> Glycine betaine + 2 H+ + NADPH  (cytosol)
   Genes: WP_058520645.1

Other Amino Acid Metabolism
1. Choline dehydrogenase, EC 1.1.1.1
   Choline + NAD+ -> Betaine aldehyde + H+ + NADH  (cytosol)
   Genes: WP_058520644.1
2. G glutamyltransferase, EC 2.3.2.2
   L-Alanine + Reduced glutathione -> Cys-Gly + 5 L Glutamyl L alanine  (cytosol)
   Genes: WP_058521892.1

Other function
1. Choline dehydrogenase  FAD dependent, EC 1.1.99.1
   Choline + FAD -> Betaine aldehyde + FADH2  (cytosol)
   Genes: WP_058520644.1

Nucleotides
1. Adenylate kinase
   CMP + CTP <-> 2 CDP  (cytosol)
   Genes: WP_058520213.1
2. Adenylate kinase
   CTP + DCMP <-> CDP + DCDP  (cytosol)
   Genes: WP_058520213.1

cyanophycin metabolism
1. Cyanophycinase
   2 H2O + Cyanophycin (multi-Larginyl-poli [L--aspartic acid]) polimer (n+2) -> L-Arginine + L-Aspartate + Cyanophycin (multi-Larginyl-poli [L--aspartic acid]) polimer (n)  (cytosol)
   Genes: WP_058521221.1
2. Cyanophycin sinthetase
   L-Arginine + L-Aspartate + 2 ATP + Cyanophycin (multi-Larginyl-poli [L--aspartic acid]) polimer (n) -> 2 ADP + 2 H+ + 2 Phosphate + Cyanophycin (multi-Larginyl-poli [L--aspartic acid]) polimer (n+2)  (cytosol)
   Genes: WP_058521222.1

Membrane bioenergetics
1. Menauinol oxidase  72 protons
   4 H+ [cytosol] + 0.5 O2 [cytosol] + Menaquinol 7 [cytosol] -> H2O [cytosol] + 4 H+ [extracellular space] + Menaquinone 7 [cytosol]
2. NADH dehydrogenase  Menaquinone 7  no proton
   H+ + NADH + Menaquinone 7 -> NAD+ + Menaquinol 7  (cytosol)
   Genes: WP_058520837.1

Folate biosynthesis
1. Dihydroneopterin aldolase
   Dihydroneopterin -> Glycolaldehyde + 2 Amino 4 hydroxy 6 hydroxymethyl 7 8 dihydropteridine  (cytosol)
2. Dihydropteroate synthase
   4-Aminobenzoate + 2 Amino 4 hydroxy 6 hydroxymethyl 7 8 dihydropteridine -> Dihydropteroate + H2O  (cytosol)
   Genes: WP_058519360.1

Riboflavin metabolism
1. GTP cyclohydrolase II
   GTP + 3 H2O -> Formate + 2 H+ + Diphosphate + 2 5 Diamino 6 hydroxy 4 5 phosphoribosylamino pyrimidine  (cytosol)
   Genes: WP_058520875.1 or WP_058521295.1
2. Diaminohydroxyphosphoribosylaminopyrimidine deaminase
   H+ + H2O + 2 5 Diamino 6 hydroxy 4 5 phosphoribosylamino pyrimidine -> 5-Amino-6-(5'-phosphoribosylamino)uracil + Ammonium  (cytosol)
   Genes: WP_058520701.1

Tetrahydrobiopterin
1. 6,7-dihydropteridine reductase, EC 1.5.1.34
   H+ + NADH + 6,7-Dihydrobiopterin -> NAD+ + Tetrahydrobiopterin  (cytosol)

Polyprenyl Metabolism
1. Decaprenyl synthase, EC 2.5.1.91
   Farnesyl diphosphate + 7 Isopentenyl diphosphate -> 7 Diphosphate + All trans Decaprenyl diphosphate  (cytosol)
   Genes: WP_058521670.1
2. Undecaprenyl-diphosphate synthase
   Isopentenyl diphosphate + All trans Decaprenyl diphosphate -> Diphosphate + Undecaprenyl diphosphate  (cytosol)
   Genes: WP_058521670.1

Methane metabolism
1. Formate dehydrogenase, EC 1.2.1.2
   Formate + NAD+ -> CO2 + NADH  (cytosol)
   Genes: WP_058520322.1

Respiratory chain
1. FRDO, EC 1.18.1.2
   NADP+ + Reduced ferredoxin <-> H+ + NADPH + Oxidized ferredoxin  (cytosol)
   Genes: WP_058520013.1 and WP_058520014.1

Central Metabolism
1. Glycerol-3-phosphate dehydrogenase (FAD), EC 1.1.99.5
   FAD + Glycerol 3-phosphate -> Dihydroxyacetone phosphate + FADH2  (cytosol)
   Genes: WP_058520215.1
2. 3-oxoacid CoA-transferase (Succinyl-CoA: acetoacetate), EC 2.8.3.5
   Acetoacetate + Succinyl-CoA -> Acetoacetyl-CoA + Succinate  (cytosol)

Galactose metabolism
1. Galactose 1 phosphate uridylyltransferase, EC 2.7.7.64
   Alpha-D-Galactose 1-phosphate + H+ + UTP <-> Diphosphate + UDPgalactose  (cytosol)

Glycerolipid metabolism
1. D-Glyceraldehyde dehydrogenase, EC 1.2.1.3
   D-Glyceraldehyde + H2O + NAD+ -> (R)-Glycerate + 2 H+ + NADH  (cytosol)
   Genes: WP_058521170.1 or WP_058522045.1

Calvin cycle/Pentose phosphate pathway
1. Glyoxalase I; Ni-dependent, EC 4.4.1.5
   (R)-S-Lactoylglutathione <-> Reduced glutathione + Methylglyoxal  (cytosol)
   Genes: WP_058519568.1

Glutathione metabolism
1. Glutathione peridoxase, EC 1.11.1.9
   2 Reduced glutathione + Hydrogen peroxide -> Oxidized glutathione + 2 H2O  (cytosol)
   Genes: WP_058522096.1
2. 5-Oxoproline amidohydrolase (ATP-hydrolysing) (ir), EC 3.5.2.9
   ATP + 2 H2O + 5-Oxoproline -> ADP + L-Glutamate + H+ + Phosphate  (cytosol)
   Genes: WP_058519775.1

Terpenoid backbone biosynthesis
1. Hydroxymethylglutaryl-CoA lyase, EC 4.1.3.4
   Hydroxymethylglutaryl CoA -> Acetoacetate + Acetyl-CoA  (cytosol)
   Genes: WP_058520672.1

Channel-type facilitator
1. Potassium transport out via proton antiport
   Potassium [cytosol] + H+ [extracellular space] -> H+ [cytosol] + Potassium [extracellular space]
   Genes: WP_058521777.1 or WP_058521779.1 or WP_058521780.1 or WP_058521781.1 or WP_058521978.1 or WP_058521979.1

1 2 Propanediol Catabolism
1. Methylmalonate-semialdehyde dehydrogenase (propanol), EC 1.2.1.87
   CoA + NAD+ + Propanal <-> H+ + NADH + Propanoyl-CoA  (cytosol)
   Genes: WP_058519689.1

Inositol Metabolism
1. Methylmalonate-semialdehyde dehydrogenase (malonic semialdehyde), EC 1.2.1.27
   CoA + Malonate semialdehyde + NAD+ -> Acetyl-CoA + CO2 + NADH  (cytosol)
   Genes: WP_058519689.1

Energy Metabolism
1. NADH dehydrogenase
   3 H+ [cytosol] + NADH [cytosol] + Ubiquinone [cytosol] -> NAD+ [cytosol] + 2 H+ [extracellular space] + Ubiquinol [cytosol]
   Genes: WP_058519351.1 or WP_058521950.1

Nicotinate and nicotinamide metabolism
1. NAPRTase, EC 2.4.2.11
   H+ + Nicotinate + 5-Phospho-alpha-D-ribose 1-diphosphate -> Nicotinate D-ribonucleotide + Diphosphate  (cytosol)
   Genes: WP_058519810.1

Other
1. Ammomnium proton dissociation
   H+ + Ammonia <-> Ammonium  (cytosol)
   Genes: none (spontaneous)

Biomass and maintenance functions
1. Nucleoside-triphosphatase (ATP), EC 3.6.4.9
   ATP + H2O -> ADP + H+ + Phosphate  (cytosol)
   Genes: WP_058519361.1 or WP_058520079.1 or WP_058521195.1 or WP_058521976.1
2. ATP maintenance requirement, EC 3.6.1.15, 3.6.1.3, 3.6.1.5
   ATP + H2O -> ADP + H+ + Phosphate  (cytosol)
   Genes: none (spontaneous)

Nitrite metabolism
1. NTRARz
   Nitrate + Reduced thioredoxin -> H2O + Nitrite + Oxidized thioredoxin  (cytosol)
   Genes: WP_058519522.1

Gluconeogenesis
1. Pyruvate dehydrogenase (lipoamide), EC 1.2.4.1
   H+ + Pyruvate + Lipoamide -> CO2 + S-Acetyldihydrolipoamide  (cytosol)
   Genes: WP_058520252.1
2. Pyruvate dehydrogenase (dihydrolipoamide) reversible, EC 2.3.1.12
   CoA + S-Acetyldihydrolipoamide <-> Acetyl-CoA + Dihydrolipoamide  (cytosol)
   Genes: WP_058520253.1

Homogentisate Pathway
1. L-Phenylalanine,tetrahydrobiopterin:oxygen oxidoreductase (4-hydroxylating) Phenylalanine, tyrosine and tryptophan biosynthesis EC:1.14.16.1
   O2 + L-Phenylalanine + Tetrahydrobiopterin -> H2O + L-Tyrosine + 6,7-Dihydrobiopterin  (cytosol)
   Genes: WP_058521327.1

Respiration
1. Polyphosphate kinase
   ATP + Diphosphate -> ADP + Inorganic triphosphate  (cytosol)
   Genes: WP_058522115.1

Nucleotides and nucleic acids
1. Phosphoribosylaminoimidazole synthetase, EC 6.3.3.1
   ATP + 2-(Formamido)-N1-(5-phospho-D-ribosyl)acetamidine -> ADP + 5-amino-1-(5-phospho-D-ribosyl)imidazole + H+ + Phosphate  (cytosol)
   Genes: WP_058519686.1

Vitamin B6 metabolism
1. Pyridoxine oxidase, EC 1.4.3.5
   O2 + Pyridoxine -> Hydrogen peroxide + Pyridoxal  (cytosol)
   Genes: WP_058521899.1 or WP_058521985.1

Pyridoxine Metabolism
1. Pyridoxal oxidase, EC 1.4.3.5
   2 Hydrogen peroxide + Pyridoxamine -> 2 H2O + Ammonium + 0.5 O2 + Pyridoxal  (cytosol)
   Genes: WP_058521899.1

Glycogen and sucrose metabolism
1. Sucrose phosphate synthase, EC 2.4.1.14
   D-Fructose 6-phosphate + UDPglucose -> H+ + Sucrose 6-phosphate + UDP  (cytosol)
   Genes: WP_058520877.1

Sulfur metabolism
1. Sulfite reductase (ferredoxin dependent)
   8 H+ + Sulfite + 3 Ferredoxin (reduced form 4:2) -> 3 H2O + Hydrogen sulfide + 3 Ferredoxin (oxidized form 4:2)  (cytosol)

Cofactor and Prosthetic Group Metabolism
1. Hydrogen peroxide reductase (thioredoxin), EC 1.11.1.16
   Hydrogen peroxide + Reduced thioredoxin -> 2 H2O + Oxidized thioredoxin  (cytosol)
   Genes: (WP_058459007.1 and WP_058519428.1) or (WP_058519428.1 and WP_058520214.1)

Tryptophan metabolism
1. Tryptophan transaminase, EC 2.6.1.27
   2-Oxoglutarate + L-Tryptophan <-> L-Glutamate + Indolepyruvate  (cytosol)
   Genes: WP_058520025.1